Proline degradation in Tenuifilum thalassicum 38H-str

Genome GCF_013265555.1 (Bacteroidota); 2 of 2 orthologous groups present.

- AdhE, Succinate-semialdehyde dehydrogenase (COG1012; EC 1.2.1.16): FHG85_RS09190 (WP_173075142.1, 547 aa), FHG85_RS11240 (WP_173075936.1, 475 aa)
  (1) succinate semialdehyde + NADP(+) + H2O = succinate + NADPH + 2 H(+). (2) succinate semialdehyde + NAD(+) + H2O = succinate + NADH + 2 H(+)
- PutA, Proline dehydrogenase (COG0506; EC 1.5.5.2): FHG85_RS03695 (WP_173073099.1, 303 aa)
  L-proline + a quinone = (S)-1-pyrroline-5-carboxylate + a quinol + H(+)
